EMBL GEMs Mycobacterium genavense ATCC 51234: Glycine and Serine Metabolism
Organism: Mycobacterium genavense ATCC 51234
8 reactions and 10 genes.
The model file names no subsystems; reactions are grouped by the subsystem or pathway that their identifiers have in BiGG, VMH, KEGG or MetaCyc, so a group may be only a fragment of its pathway.

1. D-serine dehydrogenase
   NADP+ + D-Serine ⇌ 2-Aminomalonate semialdehyde + H+ + NADPH  (cytosol)
   Genes: WP_025737034.1

2. L-serine dehydrogenase, EC 1.1.1.276
   NADP+ + L-Serine ⇌ 2-Aminomalonate semialdehyde + H+ + NADPH  (cytosol)
   Genes: WP_025736663.1 or WP_025737034.1

3. Phosphoglycerate dehydrogenase, EC 1.1.1.95
   3-Phospho-D-glycerate + NAD+ → 3-Phosphohydroxypyruvate + H+ + NADH  (cytosol)
   Genes: WP_025737572.1 or WP_025738306.1 or WP_051465338.1

4. Phosphoserine transaminase, EC 2.6.1.52
   3-Phosphohydroxypyruvate + L-Glutamate → 2-Oxoglutarate + O-Phospho-L-serine  (cytosol)
   Genes: WP_084298711.1

5. Phosphoserine phosphatase (L-serine), EC 3.1.3.3
   H2O + O-Phospho-L-serine → Phosphate + L-Serine  (cytosol)
   Genes: WP_025735569.1 or WP_036468614.1

6. Glycine hydroxymethyltransferase, reversible, EC 2.1.2.1
   L-Serine + 5,6,7,8-Tetrahydrofolate ⇌ Glycine + H2O + 5,10-Methylenetetrahydrofolate  (cytosol)
   Genes: WP_025738417.1

7. Glycine C-acetyltransferase, EC 2.3.1.37
   Acetyl-CoA + Glycine ⇌ L-2-Amino-3-oxobutanoate + CoA  (cytosol)
   Genes: WP_084298854.1

8. L-threonine dehydrogenase, EC 1.1.1.103
   NAD+ + L-Threonine → L-2-Amino-3-oxobutanoate + H+ + NADH  (cytosol)